Bladder cancer - Herpailurus yagouaroundi (jaguarundi)
KEGG pathway pyu05219
Organism: Herpailurus yagouaroundi (jaguarundi) (Eukaryotes > Animals > Mammals > Carnivora)
Genes are placed on KEGG's reference pathway by orthology. The organism may not use every step.
Class: Human Diseases > Cancer: specific types

Interactions and regulation (reference wiring, genes placed by orthology)
- Key: -> activation, -| inhibition, => induced expression, =| repressed expression, --- binding, -+- dissociation, ..> indirect effect, -/- lost interaction, ... state change.
- HRAS -> BRAF/RAF1/ARAF
- BRAF/RAF1/ARAF -> MAP2K1/MAP2K2 (phosphorylation)
- MAP2K1/MAP2K2 -> MAPK3/MAPK1 (phosphorylation)
- MAPK3/MAPK1 -> RPS6KA5 (phosphorylation)
- FGFR3 ..> HRAS/KRAS/NRAS
- HRAS/KRAS/NRAS -> BRAF/RAF1/ARAF
- RASSF1 -/- HRAS/KRAS/NRAS
- DAPK1/DAPK3/DAPK2 -/- MAPK3/MAPK1
- 121034522 [CDKN2A] -/- MDM2
- MDM2 -| TP53
- CDKN1A -/- the complex of CDK4 + CCND1
- the complex of CDK4 + CCND1 phosphorylates RB1
- 121034522 [CDKN2A] -/- the complex of CDK4 + CCND1
- E2F1/E2F2/E2F3 -+- RB1
- EGF -> ERBB2; EGFR

Genes
- 121020759: matrix metalloproteinase-1 (interstitial collagenase) [K01388; EC 3.4.24.7]
- 121020786: matrix metalloproteinase-1 (interstitial collagenase) [K01388; EC 3.4.24.7]
- MMP2 (121045318): 72 kDa type IV collagenase [K01398; EC 3.4.24.24]
- MMP9 (121012098): matrix metalloproteinase-9 [K01403; EC 3.4.24.35]
- CDK4 (121040857): cyclin-dependent kinase 4 isoform X1 [K02089; EC 2.7.11.22]
- HRAS (121022826): GTPase HRas isoform X1 [K02833]
- EGF (121031012): LOW QUALITY PROTEIN: pro-epidermal growth factor [K04357]
- EGFR (121017018): epidermal growth factor receptor [K04361; EC 2.7.10.1]
- BRAF (121028241): serine/threonine-protein kinase B-raf isoform X1 [K04365; EC 2.7.11.1]
- RAF1 (121041241): RAF proto-oncogene serine/threonine-protein kinase isoform X1 [K04366; EC 2.7.11.1]
- MAP2K1 (121041863): dual specificity mitogen-activated protein kinase kinase 1 isoform X1 [K04368; EC 2.7.12.2]
- MAP2K2 (121021465): dual specificity mitogen-activated protein kinase kinase 2 isoform X1 [K04369; EC 2.7.12.2]
- MAPK3 (121022226): mitogen-activated protein kinase 3 [K04371; EC 2.7.11.24]
- MAPK1 (121023018): mitogen-activated protein kinase 1 [K04371; EC 2.7.11.24]
- MYC (121042977): myc proto-oncogene protein [K04377]
- RPS6KA5 (121032189): ribosomal protein S6 kinase alpha-5 isoform X1 [K04445; EC 2.7.11.1]
- TP53 (121015982): cellular tumor antigen p53 [K04451]
- CCND1 (121023852): G1/S-specific cyclin-D1 isoform X1 [K04503]
- ERBB2 (121044914): receptor tyrosine-protein kinase erbB-2 isoform X1 [K05083; EC 2.7.10.1]
- FGFR3 (121039432): fibroblast growth factor receptor 3 isoform X1 [K05094; EC 2.7.10.1]
- VEGFA (121029504): vascular endothelial growth factor A [K05448]
- CDH1 (121009705): cadherin-1 [K05689]
- SRC (121012223): proto-oncogene tyrosine-protein kinase Src isoform X1 [K05704; EC 2.7.10.2]
- RB1 (121012950): retinoblastoma-associated protein isoform X1 [K06618]
- E2F3 (121020536): transcription factor E2F3 [K06620]
- 121034522: cyclin-dependent kinase inhibitor 2A [K06621]
- CDKN1A (121029363): cyclin-dependent kinase inhibitor 1 [K06625]
- MDM2 (121040772): E3 ubiquitin-protein ligase Mdm2 isoform X1 [K06643; EC 2.3.2.27]
- KRAS (121038809): GTPase KRas isoform X1 [K07827]
- NRAS (121027738): GTPase NRas [K07828]
- HBEGF (121010805): proheparin-binding EGF-like growth factor [K08523]
- DAPK1 (121014192): death-associated protein kinase 1 isoform X1 [K08803; EC 2.7.11.1]
- DAPK3 (121021440): death-associated protein kinase 3 [K08803; EC 2.7.11.1]
- DAPK2 (121041817): death-associated protein kinase 2 isoform X1 [K08803; EC 2.7.11.1]
- ARAF (121026094): serine/threonine-protein kinase A-Raf [K08845; EC 2.7.11.1]
- E2F2 (121023030): transcription factor E2F2 [K09389]
- RASSF1 (121011244): ras association domain-containing protein 1 isoform X1 [K09850]
- 121034438: interleukin 8 [K10030]
- CXCL8 (121034479): interleukin-8 [K10030]
- THBS1 (121041482): thrombospondin-1 [K16857]
- E2F1 (121012039): transcription factor E2F1 [K17454]
- UPK3A (121040186): uroplakin-3a [K19520]
